Riboflavin metabolism in Brettanomyces bruxellensis
Subsystem of ecModel_batch_improved (Yeast-Species-GEMs, ec_Dekkera_bruxellensis_GEM), a genome-scale metabolic model of Brettanomyces bruxellensis. It holds 11 reactions and 9 genes.

1. acid phosphatase (secreted) (r_0116), EC 3.1.3.2
   FMN + H2O => phosphate + riboflavin  (extracellular)
   Genes: A0A3F2XZH6_DEKBR or A0A3F2Y852_DEKBR

2. GTP cyclohydrolase II (r_0525), EC 3.5.4.25
   GTP + 3 H2O => 2,5-diamino-4-hydroxy-6-(5-phosphoribosylamino)pyrimidine + diphosphate + formate + 2 H+  (cytoplasm)
   Genes: A0A3F2XWG9_DEKBR

3. 2,5-diamino-6-ribosylamino-4(3H)-pyrimidinone 5'-phosphate reductase (NADPH) (r_0015), EC 1.1.1.302
   2,5-diamino-4-hydroxy-6-(5-phosphoribosylamino)pyrimidine + H+ + NADPH => 2,5-diamino-6-(5-phosphono)ribitylamino-4(3H)-pyrimidinone + NADP(+)  (cytoplasm)
   Genes: A0A3F2YA29_DEKBR

4. 2,5-diamino-6-ribitylamino-4(3H)-pyrimidinone 5'-phosphate deaminase (r_0014), EC 3.5.4.26, 5.4.99.28
   2,5-diamino-6-(5-phosphono)ribitylamino-4(3H)-pyrimidinone + H+ + H2O => 5-amino-6-(5-phosphoribitylamino)uracil + ammonium  (cytoplasm)
   Genes: Dekkera_bruxellensis@Seq_2371

5. riboflavin kinase (r_0966), EC 2.7.1.26
   ATP + riboflavin => ADP + FMN + H+  (mitochondrion)
   Genes: A0A3F2Y9R8_DEKBR

6. thiamin diphosphatase (r_1032), EC 3.1.3.2
   2 H2O + TDP => H+ + 2 phosphate + thiamine  (extracellular)
   Genes: A0A3F2XZH6_DEKBR or A0A3F2Y852_DEKBR

7. thiamin phosphatase (r_1033), EC 3.1.3.2
   H2O + TMP => phosphate + thiamine  (extracellular)
   Genes: A0A3F2XZH6_DEKBR or A0A3F2Y852_DEKBR

8. FMN adenylyltransferase (r_0440), EC 2.7.7.2
   ATP + FMN + H+ => diphosphate + FAD  (cytoplasm)
   Genes: A0A3F2XZF7_DEKBR

9. riboflavin kinase (r_0965), EC 2.7.1.26
   ATP + riboflavin => ADP + FMN + H+  (cytoplasm)
   Genes: A0A3F2Y9R8_DEKBR

10. riboflavin synthase (r_0968), EC 2.5.1.9
   2 6,7-dimethyl-8-(1-D-ribityl)lumazine => 5-amino-6-(D-ribitylamino)uracil + riboflavin  (cytoplasm)
   Genes: A0A3F2Y5K4_DEKBR

11. riboflavin synthase (No1) (r_0967No1)
   2-hydroxy-3-oxobutyl phosphate + 5-amino-6-(D-ribitylamino)uracil + 0.003655 prot_A0A3F2XWQ3 => 6,7-dimethyl-8-(1-D-ribityl)lumazine + 2 H2O + phosphate  (cytoplasm)
   Genes: A0A3F2XWQ3_DEKBR